Nucleotide Metabolism in Thermosediminibacter oceani DSM 16646
Subsystem of EMBL GEMs Thermosediminibacter oceani DSM 16646, a genome-scale metabolic model of Thermosediminibacter oceani DSM 16646. It holds 4 reactions and 4 genes.
The model file names no subsystems; reactions are grouped by the subsystem or pathway that their identifiers have in BiGG, VMH, KEGG or MetaCyc, so a group may be only a fragment of its pathway.

- AMP + Inorganic triphosphate ⇌ ADP + Diphosphate in the cytosol. Adenylate kinase (Inorganic triphosphate) (EC 2.7.4.3), encoded by WP_013274982.1.
- CMP + H+ + H2O → Ammonium + UMP in the cytosol. CMP deaminase (EC 3.5.4.12), encoded by WP_013276789.1.
- ATP + Ammonium + UTP → ADP + CTP + 2 H+ + Phosphate in the cytosol. CTP synthase  NH3 (EC 6.3.4.2), encoded by WP_013276901.1.
- H+ + H2O + 5-Methylcytosine ⇌ Ammonium + Thymine in the cytosol. 5-Methylcytosine aminohydrolase (EC 3.5.4.1), encoded by WP_013276874.1.

Genes: WP_013274982.1, WP_013276789.1, WP_013276901.1, WP_013276874.1